One subsystem of Cryptococcus neoformans var. grubii H99 (sysyboom/iCNG99), a genome-scale metabolic model of Cryptococcus neoformans: 92 reactions and 8 genes.

1. acetyl-CoA:carbon-dioxide ligase (ADP-forming), EC 6.4.1.2
   HCO3- + ATP + Acetyl-CoA -> Orthophosphate + Malonyl-CoA + H+ + ADP  (cytoplasm)
   Genes: CNAG_05759 or CNAG_01680 or CNAG_05907
   Note: homology;annotation

2. Malonyl-CoA:[acyl-carrier-protein] S-malonyltransferase, EC 2.3.1.39, 2.3.1.85, 2.3.1.86, 2.3.1.-
   Malonyl-CoA + 2 H+ + Acyl-carrier protein -> Malonyl-[acyl-carrier protein] + CoA  (cytoplasm)
   Genes: CNAG_02099 or CNAG_02100
   Note: homology;annotation

3. 3oxoacyl-acp synthase (c18:0), EC 2.3.1.41, 2.3.1.179, 2.3.1.199, 2.3.1.-
   Malonyl-[acyl-carrier protein] + Hexadecanoyl-[acp] -> H+ + CO2 + Acyl-carrier protein + 3-Oxostearoyl-[acp]  (cytoplasm)
   Genes: CNAG_03080

4. acetyl-CoA:[acyl-carrier-protein] S-acetyltransferase, EC 2.3.1.38, 2.3.1.85, 2.3.1.86, 2.3.1.-
   H+ + Acyl-carrier protein + Acetyl-CoA <-> CoA + Acetyl-[acyl-carrier protein]  (cytoplasm)
   Genes: CNAG_02099 or CNAG_02100
   Note: homology;annotation

5. Acyl-[acyl-carrier-protein]:malonyl-[acyl-carrier-protein] C-acyltransferase (decarboxylating), EC 2.3.1.41, 2.3.1.85, 2.3.1.86, 2.3.1.179
   Malonyl-[acyl-carrier protein] + Acetyl-[acyl-carrier protein] -> H+ + CO2 + Acyl-carrier protein + Acetoacetyl-[acp]  (cytoplasm)
   Genes: CNAG_02099 or CNAG_02100
   Note: homology;annotation

6. (3R)-3-hydroxybutanoyl-[acyl-carrier protein]:NADP+ oxidoreductase, EC 1.1.1.100, 1.1.1.-, 2.3.1.85, 2.3.1.86
   NADPH + H+ + Acetoacetyl-[acp] -> NADP+ + (3R)-3-Hydroxybutanoyl-[acyl-carrier protein]  (cytoplasm)
   Genes: CNAG_02099 or CNAG_02100
   Note: homology;annotation

7. (3R)-3-hydroxybutanoyl-[acyl-carrier-protein] hydro-lyase, EC 2.3.1.85, 2.3.1.86, 2.3.1.-, 4.2.1.59
   (3R)-3-Hydroxybutanoyl-[acyl-carrier protein] -> H2O + But-2-enoyl-[acyl-carrier protein]  (cytoplasm)
   Genes: CNAG_02099 or CNAG_02100
   Note: homology;annotation

8. butyryl-[acp]:NADP+ trans-2-oxidoreductase, EC 1.3.1.10, 1.3.1.39, 1.3.1.104, 1.3.1.-
   NADP+ + Butyryl-[acp] <-> NADPH + H+ + But-2-enoyl-[acyl-carrier protein]  (cytoplasm)
   Genes: CNAG_02099 or CNAG_02100
   Note: homology;annotation

9. 3-Oxostearoyl-[acp]+NADPH+H+<=>(R)-3-Hydroxyoctadecanoyl-[acp]+NADP+, EC 1.1.1.100
   NADPH + H+ + 3-Oxostearoyl-[acp] <-> NADP+ + (3R)-3-Hydroxyoctadecanoyl-[acyl-carrier protein]  (cytoplasm)
   Note: biomassgapfill

10. (R)-3-Hydroxyoctadecanoyl-[acp]<=>(2E)-Octadecenoyl-[acp]+H2O, EC 4.2.1.59
   (3R)-3-Hydroxyoctadecanoyl-[acyl-carrier protein] <-> H2O + (2E)-Octadecenoyl-[acp]  (cytoplasm)
   Note: biomassgapfill

11. (2E)-Octadecenoyl-[acp]+NADH+H+<=>Octadecanoyl-[acyl-carrierprotein]+NAD+, EC 1.3.1.9
   NADH + H+ + (2E)-Octadecenoyl-[acp] -> Octadecanoyl-[acyl-carrier protein] + NAD+  (cytoplasm)
   Note: biomassgapfill

12. Octadecanoyl-[acyl-carrierprotein]+H2O<=>Acyl-carrierprotein+Octadecanoicacid, EC 3.1.2.14
   Octadecanoyl-[acyl-carrier protein] + H2O -> Octadecanoic acid + 2 H+ + Acyl-carrier protein  (cytoplasm)
   Note: biomassgapfill

13. C18COA, EC 6.2.1.3
   Octadecanoic acid + CoA + ATP -> Stearoyl-CoA + H+ + Diphosphate + AMP  (cytoplasm)
   Genes: CNAG_03019 or CNAG_04485
   Note: biomassgapfill

14. dodecanoyl-[acyl-carrier-protein]:malonyl-[acyl-carrier-protein] C-acyltransferase (decarboxylating), EC 2.3.1.41, 2.3.1.85, 2.3.1.86, 2.3.1.179
   Malonyl-[acyl-carrier protein] + Dodecanoyl-[acyl-carrier protein] -> H+ + CO2 + Acyl-carrier protein + 3-Oxotetradecanoyl-[acp]  (cytoplasm)
   Genes: CNAG_02099 or CNAG_02100
   Note: homology;annotation

15. (3R)-3-hydroxytetradecanoyl-[acyl-carrier-protein]:NADP+ oxidoreductase, EC 1.1.1.100, 1.1.1.-, 2.3.1.85, 2.3.1.86
   NADPH + H+ + 3-Oxotetradecanoyl-[acp] -> NADP+ + (3R)-3-Hydroxytetradecanoyl-[acyl-carrier protein]  (cytoplasm)
   Genes: CNAG_02099 or CNAG_02100
   Note: homology;annotation

16. (3R)-3-hydroxytetradecanoyl-[acyl-carrier-protein] hydro-lyase, EC 2.3.1.85, 2.3.1.86, 2.3.1.-, 4.2.1.59
   (3R)-3-Hydroxytetradecanoyl-[acyl-carrier protein] -> trans-Tetradec-2-enoyl-[acp] + H2O  (cytoplasm)
   Genes: CNAG_02099 or CNAG_02100
   Note: homology;annotation

17. tetradecanoyl-[acp]:NADP+ trans-2-oxidoreductase, EC 1.3.1.10, 1.3.1.39, 1.3.1.104, 1.3.1.-
   trans-Tetradec-2-enoyl-[acp] + NADPH + H+ -> Tetradecanoyl-[acp] + NADP+  (cytoplasm)
   Genes: CNAG_02099 or CNAG_02100
   Note: homology;annotation

18. Tetradecanoyl-[acyl-carrier protein]:malonyl-[acyl-carrier-protein] C-acyltransferase (decarboxylating), EC 2.3.1.41, 2.3.1.85, 2.3.1.86, 2.3.1.179
   Tetradecanoyl-[acp] + Malonyl-[acyl-carrier protein] -> H+ + CO2 + Acyl-carrier protein + 3-Oxohexadecanoyl-[acp]  (cytoplasm)
   Genes: CNAG_02099 or CNAG_02100
   Note: homology;annotation

19. (3R)-3-hydroxypalmitoyl-[acyl-carrier-protein]:NADP+ oxidoreductase, EC 1.1.1.100, 1.1.1.-, 2.3.1.85, 2.3.1.86
   NADP+ + (3R)-3-Hydroxypalmitoyl-[acyl-carrier protein] <-> NADPH + H+ + 3-Oxohexadecanoyl-[acp]  (cytoplasm)
   Genes: CNAG_02099 or CNAG_02100
   Note: homology;annotation

20. butyryl-[acyl-carrier protein]:malonyl-[acyl-carrier-protein] C-acyltransferase (decarboxylating), EC 2.3.1.41, 2.3.1.85, 2.3.1.86, 2.3.1.179
   Malonyl-[acyl-carrier protein] + Butyryl-[acp] -> H+ + CO2 + Acyl-carrier protein + 3-Oxohexanoyl-[acp]  (cytoplasm)
   Genes: CNAG_02099 or CNAG_02100
   Note: homology;annotation

21. (3R)-3-hydroxyhexanoyl-[acyl-carrier-protein]:NADP+ oxidoreductase, EC 1.1.1.100, 1.1.1.-, 2.3.1.85, 2.3.1.86
   NADP+ + (3R)-3-Hydroxyhexanoyl-[acyl-carrier protein] <-> NADPH + H+ + 3-Oxohexanoyl-[acp]  (cytoplasm)
   Genes: CNAG_02099 or CNAG_02100
   Note: homology;annotation

22. hexanoyl-[acyl-carrier protein]:malonyl-[acyl-carrier-protein] C-acyltransferase (decarboxylating), EC 2.3.1.41, 2.3.1.85, 2.3.1.86, 2.3.1.179
   Malonyl-[acyl-carrier protein] + Hexanoyl-[acp] -> H+ + CO2 + Acyl-carrier protein + 3-Oxooctanoyl-[acp]  (cytoplasm)
   Genes: CNAG_02099 or CNAG_02100
   Note: homology;annotation

23. (3R)-3-hydroxyoctanoyl-[acyl-carrier-protein]:NADP+ oxidoreductase, EC 1.1.1.100, 1.1.1.-, 2.3.1.85, 2.3.1.86
   NADPH + H+ + 3-Oxooctanoyl-[acp] -> NADP+ + (3R)-3-Hydroxyoctanoyl-[acyl-carrier protein]  (cytoplasm)
   Genes: CNAG_02099 or CNAG_02100
   Note: homology;annotation

24. (3R)-3-hydroxyoctanoyl-[acyl-carrier-protein] hydro-lyase, EC 2.3.1.85, 2.3.1.86, 2.3.1.-, 4.2.1.59
   (3R)-3-Hydroxyoctanoyl-[acyl-carrier protein] -> trans-Oct-2-enoyl-[acp] + H2O  (cytoplasm)
   Genes: CNAG_02099 or CNAG_02100
   Note: homology;annotation

25. octanoyl-[acp]:NADP+ trans-2-oxidoreductase, EC 1.3.1.10, 1.3.1.39, 1.3.1.104, 1.3.1.-
   trans-Oct-2-enoyl-[acp] + NADPH + H+ -> Octanoyl-[acp] + NADP+  (cytoplasm)
   Genes: CNAG_02099 or CNAG_02100
   Note: homology;annotation

26. Octanoyl-[acyl-carrier protein]:malonyl-[acyl-carrier-protein] C-acyltransferase (decarboxylating), EC 2.3.1.41, 2.3.1.85, 2.3.1.86, 2.3.1.179
   Octanoyl-[acp] + Malonyl-[acyl-carrier protein] -> H+ + CO2 + Acyl-carrier protein + 3-Oxodecanoyl-[acp]  (cytoplasm)
   Genes: CNAG_02099 or CNAG_02100
   Note: homology;annotation

27. (3R)-3-hydroxydecanoyl-[acyl-carrier-protein]:NADP+ oxidoreductase, EC 1.1.1.100, 1.1.1.-, 2.3.1.85, 2.3.1.86
   NADPH + H+ + 3-Oxodecanoyl-[acp] -> NADP+ + (3R)-3-Hydroxydecanoyl-[acyl-carrier protein]  (cytoplasm)
   Genes: CNAG_02099 or CNAG_02100
   Note: homology;annotation

28. (3R)-3-hydroxydecanoyl-[acyl-carrier-protein] hydro-lyase, EC 2.3.1.85, 2.3.1.86, 2.3.1.-, 4.2.1.59
   (3R)-3-Hydroxydecanoyl-[acyl-carrier protein] <-> trans-Dec-2-enoyl-[acp] + H2O  (cytoplasm)
   Genes: CNAG_02099 or CNAG_02100
   Note: homology;annotation

29. decanoyl-[acp]:NADP+ trans-2-oxidoreductase, EC 1.3.1.10, 1.3.1.39, 1.3.1.104, 1.3.1.-
   NADP+ + Decanoyl-[acp] <-> trans-Dec-2-enoyl-[acp] + NADPH + H+  (cytoplasm)
   Genes: CNAG_02099 or CNAG_02100
   Note: homology;annotation

30. Decanoyl-[acyl-carrier protein]:malonyl-[acyl-carrier-protein] C-acyltransferase (decarboxylating), EC 2.3.1.41, 2.3.1.85, 2.3.1.86, 2.3.1.179
   Malonyl-[acyl-carrier protein] + Decanoyl-[acp] -> H+ + CO2 + Acyl-carrier protein + 3-Oxododecanoyl-[acp]  (cytoplasm)
   Genes: CNAG_02099 or CNAG_02100
   Note: homology;annotation

31. (3R)-3-hydroxydodecanoyl-[acyl-carrier-protein]:NADP+ oxidoreductase, EC 1.1.1.100, 1.1.1.-, 2.3.1.85, 2.3.1.86
   NADP+ + (3R)-3-Hydroxydodecanoyl-[acyl-carrier protein] <-> NADPH + H+ + 3-Oxododecanoyl-[acp]  (cytoplasm)
   Genes: CNAG_02099 or CNAG_02100
   Note: homology;annotation

32. acetyl-CoA:carbon-dioxide ligase (ADP-forming), EC 6.4.1.2
   HCO3- + ATP + Acetyl-CoA -> Orthophosphate + Malonyl-CoA + H+ + ADP  (mitochondria)
   Genes: CNAG_05759 or CNAG_01680 or CNAG_05907
   Note: homology;annotation

33. Malonyl-CoA:[acyl-carrier-protein] S-malonyltransferase, EC 2.3.1.39, 2.3.1.85, 2.3.1.86, 2.3.1.-
   Malonyl-CoA + 2 H+ + Acyl-carrier protein -> Malonyl-[acyl-carrier protein] + CoA  (mitochondria)
   Genes: CNAG_02099 or CNAG_02100
   Note: homology;annotation

34. Acyl-[acyl-carrier-protein]:malonyl-[acyl-carrier-protein] C-acyltransferase (decarboxylating), EC 2.3.1.41, 2.3.1.85, 2.3.1.86, 2.3.1.179
   Malonyl-[acyl-carrier protein] + Acetyl-[acyl-carrier protein] -> H+ + CO2 + Acyl-carrier protein + Acetoacetyl-[acp]  (mitochondria)
   Genes: CNAG_02099 or CNAG_02100
   Note: homology;annotation

35. acetyl-CoA:[acyl-carrier-protein] S-acetyltransferase, EC 2.3.1.38, 2.3.1.85, 2.3.1.86, 2.3.1.-
   H+ + Acyl-carrier protein + Acetyl-CoA <-> CoA + Acetyl-[acyl-carrier protein]  (mitochondria)
   Genes: CNAG_02099 or CNAG_02100
   Note: homology;annotation

36. (3R)-3-hydroxybutanoyl-[acyl-carrier protein]:NADP+ oxidoreductase, EC 1.1.1.100, 1.1.1.-, 2.3.1.85, 2.3.1.86
   NADPH + H+ + Acetoacetyl-[acp] -> NADP+ + (3R)-3-Hydroxybutanoyl-[acyl-carrier protein]  (mitochondria)
   Genes: CNAG_02099 or CNAG_02100
   Note: homology;annotation

37. (3R)-3-hydroxybutanoyl-[acyl-carrier-protein] hydro-lyase, EC 2.3.1.85, 2.3.1.86, 2.3.1.-, 4.2.1.59
   (3R)-3-Hydroxybutanoyl-[acyl-carrier protein] -> H2O + But-2-enoyl-[acyl-carrier protein]  (mitochondria)
   Genes: CNAG_02099 or CNAG_02100
   Note: homology;annotation

38. butyryl-[acp]:NADP+ trans-2-oxidoreductase, EC 1.3.1.10, 1.3.1.39, 1.3.1.104, 1.3.1.-
   NADP+ + Butyryl-[acp] <-> NADPH + H+ + But-2-enoyl-[acyl-carrier protein]  (mitochondria)
   Genes: CNAG_02099 or CNAG_02100
   Note: homology;annotation

39. dodecanoyl-[acyl-carrier-protein]:malonyl-[acyl-carrier-protein] C-acyltransferase (decarboxylating), EC 2.3.1.41, 2.3.1.85, 2.3.1.86, 2.3.1.179
   Malonyl-[acyl-carrier protein] + Dodecanoyl-[acyl-carrier protein] -> H+ + CO2 + Acyl-carrier protein + 3-Oxotetradecanoyl-[acp]  (mitochondria)
   Genes: CNAG_02099 or CNAG_02100
   Note: homology;annotation

40. (3R)-3-hydroxytetradecanoyl-[acyl-carrier-protein]:NADP+ oxidoreductase, EC 1.1.1.100, 1.1.1.-, 2.3.1.85, 2.3.1.86
   NADPH + H+ + 3-Oxotetradecanoyl-[acp] -> NADP+ + (3R)-3-Hydroxytetradecanoyl-[acyl-carrier protein]  (mitochondria)
   Genes: CNAG_02099 or CNAG_02100
   Note: homology;annotation

41. (3R)-3-hydroxytetradecanoyl-[acyl-carrier-protein] hydro-lyase, EC 2.3.1.85, 2.3.1.86, 2.3.1.-, 4.2.1.59
   (3R)-3-Hydroxytetradecanoyl-[acyl-carrier protein] -> trans-Tetradec-2-enoyl-[acp] + H2O  (mitochondria)
   Genes: CNAG_02099 or CNAG_02100
   Note: homology;annotation

42. tetradecanoyl-[acp]:NADP+ trans-2-oxidoreductase, EC 1.3.1.10, 1.3.1.39, 1.3.1.104, 1.3.1.-
   trans-Tetradec-2-enoyl-[acp] + NADPH + H+ -> Tetradecanoyl-[acp] + NADP+  (mitochondria)
   Genes: CNAG_02099 or CNAG_02100
   Note: homology;annotation

43. Tetradecanoyl-[acyl-carrier protein]:malonyl-[acyl-carrier-protein] C-acyltransferase (decarboxylating), EC 2.3.1.41, 2.3.1.85, 2.3.1.86, 2.3.1.179
   Tetradecanoyl-[acp] + Malonyl-[acyl-carrier protein] -> H+ + CO2 + Acyl-carrier protein + 3-Oxohexadecanoyl-[acp]  (mitochondria)
   Genes: CNAG_02099 or CNAG_02100
   Note: homology;annotation

44. (3R)-3-hydroxypalmitoyl-[acyl-carrier-protein]:NADP+ oxidoreductase, EC 1.1.1.100, 1.1.1.-, 2.3.1.85, 2.3.1.86
   NADP+ + (3R)-3-Hydroxypalmitoyl-[acyl-carrier protein] <-> NADPH + H+ + 3-Oxohexadecanoyl-[acp]  (mitochondria)
   Genes: CNAG_02099 or CNAG_02100
   Note: homology;annotation

45. butyryl-[acyl-carrier protein]:malonyl-[acyl-carrier-protein] C-acyltransferase (decarboxylating), EC 2.3.1.41, 2.3.1.85, 2.3.1.86, 2.3.1.179
   Malonyl-[acyl-carrier protein] + Butyryl-[acp] -> H+ + CO2 + Acyl-carrier protein + 3-Oxohexanoyl-[acp]  (mitochondria)
   Genes: CNAG_02099 or CNAG_02100
   Note: homology;annotation

46. (3R)-3-hydroxyhexanoyl-[acyl-carrier-protein]:NADP+ oxidoreductase, EC 1.1.1.100, 1.1.1.-, 2.3.1.85, 2.3.1.86
   NADP+ + (3R)-3-Hydroxyhexanoyl-[acyl-carrier protein] <-> NADPH + H+ + 3-Oxohexanoyl-[acp]  (mitochondria)
   Genes: CNAG_02099 or CNAG_02100
   Note: homology;annotation

47. hexanoyl-[acyl-carrier protein]:malonyl-[acyl-carrier-protein] C-acyltransferase (decarboxylating), EC 2.3.1.41, 2.3.1.85, 2.3.1.86, 2.3.1.179
   Malonyl-[acyl-carrier protein] + Hexanoyl-[acp] -> H+ + CO2 + Acyl-carrier protein + 3-Oxooctanoyl-[acp]  (mitochondria)
   Genes: CNAG_02099 or CNAG_02100
   Note: homology;annotation

48. (3R)-3-hydroxyoctanoyl-[acyl-carrier-protein]:NADP+ oxidoreductase, EC 1.1.1.100, 1.1.1.-, 2.3.1.85, 2.3.1.86
   NADPH + H+ + 3-Oxooctanoyl-[acp] -> NADP+ + (3R)-3-Hydroxyoctanoyl-[acyl-carrier protein]  (mitochondria)
   Genes: CNAG_02099 or CNAG_02100
   Note: homology;annotation

49. (3R)-3-hydroxyoctanoyl-[acyl-carrier-protein] hydro-lyase, EC 2.3.1.85, 2.3.1.86, 2.3.1.-, 4.2.1.59
   (3R)-3-Hydroxyoctanoyl-[acyl-carrier protein] -> trans-Oct-2-enoyl-[acp] + H2O  (mitochondria)
   Genes: CNAG_02099 or CNAG_02100
   Note: homology;annotation

50. octanoyl-[acp]:NADP+ trans-2-oxidoreductase, EC 1.3.1.10, 1.3.1.39, 1.3.1.104, 1.3.1.-
   trans-Oct-2-enoyl-[acp] + NADPH + H+ -> Octanoyl-[acp] + NADP+  (mitochondria)
   Genes: CNAG_02099 or CNAG_02100
   Note: homology;annotation

51. Octanoyl-[acyl-carrier protein]:malonyl-[acyl-carrier-protein] C-acyltransferase (decarboxylating), EC 2.3.1.41, 2.3.1.85, 2.3.1.86, 2.3.1.179
   Octanoyl-[acp] + Malonyl-[acyl-carrier protein] -> H+ + CO2 + Acyl-carrier protein + 3-Oxodecanoyl-[acp]  (mitochondria)
   Genes: CNAG_02099 or CNAG_02100
   Note: homology;annotation

52. (3R)-3-hydroxydecanoyl-[acyl-carrier-protein]:NADP+ oxidoreductase, EC 1.1.1.100, 1.1.1.-, 2.3.1.85, 2.3.1.86
   NADPH + H+ + 3-Oxodecanoyl-[acp] -> NADP+ + (3R)-3-Hydroxydecanoyl-[acyl-carrier protein]  (mitochondria)
   Genes: CNAG_02099 or CNAG_02100
   Note: homology;annotation

53. (3R)-3-hydroxydecanoyl-[acyl-carrier-protein] hydro-lyase, EC 2.3.1.85, 2.3.1.86, 2.3.1.-, 4.2.1.59
   (3R)-3-Hydroxydecanoyl-[acyl-carrier protein] <-> trans-Dec-2-enoyl-[acp] + H2O  (mitochondria)
   Genes: CNAG_02099 or CNAG_02100
   Note: homology;annotation

54. decanoyl-[acp]:NADP+ trans-2-oxidoreductase, EC 1.3.1.10, 1.3.1.39, 1.3.1.104, 1.3.1.-
   NADP+ + Decanoyl-[acp] <-> trans-Dec-2-enoyl-[acp] + NADPH + H+  (mitochondria)
   Genes: CNAG_02099 or CNAG_02100
   Note: homology;annotation

55. Decanoyl-[acyl-carrier protein]:malonyl-[acyl-carrier-protein] C-acyltransferase (decarboxylating), EC 2.3.1.41, 2.3.1.85, 2.3.1.86, 2.3.1.179
   Malonyl-[acyl-carrier protein] + Decanoyl-[acp] -> H+ + CO2 + Acyl-carrier protein + 3-Oxododecanoyl-[acp]  (mitochondria)
   Genes: CNAG_02099 or CNAG_02100
   Note: homology;annotation

56. (3R)-3-hydroxydodecanoyl-[acyl-carrier-protein]:NADP+ oxidoreductase, EC 1.1.1.100, 1.1.1.-, 2.3.1.85, 2.3.1.86
   NADP+ + (3R)-3-Hydroxydodecanoyl-[acyl-carrier protein] <-> NADPH + H+ + 3-Oxododecanoyl-[acp]  (mitochondria)
   Genes: CNAG_02099 or CNAG_02100
   Note: homology;annotation

57. ATP+FattyAcid+CoA=>AMP+Diphosphate+Acyl-CoA, EC 6.2.1.3
   4 H+ + Fatty acid + CoA + ATP -> Diphosphate + AMP + Acyl-CoA  (cytoplasm)
   Genes: CNAG_03019 or CNAG_04485
   Note: biomassgapfill

58. C181COA, EC 6.2.1.3
   CoA + ATP + (9Z)-Octadecenoic acid -> Oleoyl-CoA + H+ + Diphosphate + AMP  (cytoplasm)
   Genes: CNAG_03019 or CNAG_04485
   Note: biomassgapfill

59. C20COA, EC 6.2.1.3
   CoA + ATP + Icosanoic acid -> H+ + Diphosphate + AMP + Eicosanoyl-CoA  (cytoplasm)
   Genes: CNAG_03019 or CNAG_04485
   Note: biomassgapfill

60. C201COA, EC 6.2.1.3
   CoA + ATP + Icosenoic acid -> H+ + Diphosphate + AMP + Icosenoyl-CoA  (cytoplasm)
   Genes: CNAG_03019 or CNAG_04485
   Note: biomassgapfill

61. C24COA, EC 6.2.1.3
   CoA + ATP + Tetracosanoic acid -> H+ + Diphosphate + AMP + Tetracosanoyl-CoA  (cytoplasm)
   Genes: CNAG_03019 or CNAG_04485
   Note: biomassgapfill

62. C26COA, EC 6.2.1.3
   CoA + ATP + Cerotic acid -> H+ + Diphosphate + C26-CoA + AMP  (cytoplasm)
   Genes: CNAG_03019 or CNAG_04485
   Note: biomassgapfill

63. C261COA, EC 6.2.1.3
   CoA + ATP + FA261 -> H+ + Diphosphate + AMP + C26:1-CoA  (cytoplasm)
   Genes: CNAG_03019 or CNAG_04485
   Note: biomassgapfill

64. C28COA, EC 6.2.1.3
   CoA + ATP + Montanic acid -> H+ + Diphosphate + AMP + C28-CoA  (cytoplasm)
   Genes: CNAG_03019 or CNAG_04485
   Note: biomassgapfill

65. ATP+FattyAcid+CoA=>AMP+Diphosphate+Acyl-CoA, EC 6.2.1.3
   4 H+ + Fatty acid + CoA + ATP -> Diphosphate + AMP + Acyl-CoA  (peroxisome)
   Genes: CNAG_03019 or CNAG_04485
   Note: biomassgapfill

66. C18COA, EC 6.2.1.3
   CoA + ATP + Octadecanoic acid -> H+ + Diphosphate + AMP + Stearoyl-CoA  (peroxisome)
   Genes: CNAG_03019 or CNAG_04485
   Note: biomassgapfill

67. C181COA, EC 6.2.1.3
   CoA + ATP + (9Z)-Octadecenoic acid -> H+ + Diphosphate + AMP + Oleoyl-CoA  (peroxisome)
   Genes: CNAG_03019 or CNAG_04485
   Note: biomassgapfill

68. C20COA, EC 6.2.1.3
   CoA + ATP + Icosanoic acid -> H+ + Diphosphate + AMP + Eicosanoyl-CoA  (peroxisome)
   Genes: CNAG_03019 or CNAG_04485
   Note: biomassgapfill

69. C201COA, EC 6.2.1.3
   CoA + ATP + Icosenoic acid -> H+ + Diphosphate + AMP + Icosenoyl-CoA  (peroxisome)
   Genes: CNAG_03019 or CNAG_04485
   Note: biomassgapfill

70. C24COA, EC 6.2.1.3
   CoA + ATP + Tetracosanoic acid -> H+ + Diphosphate + AMP + Tetracosanoyl-CoA  (peroxisome)
   Genes: CNAG_03019 or CNAG_04485
   Note: biomassgapfill

71. C26COA, EC 6.2.1.3
   CoA + ATP + Cerotic acid -> H+ + Diphosphate + AMP + C26-CoA  (peroxisome)
   Genes: CNAG_03019 or CNAG_04485
   Note: biomassgapfill

72. C261COA, EC 6.2.1.3
   CoA + ATP + FA261 -> H+ + Diphosphate + AMP + C26:1-CoA  (peroxisome)
   Genes: CNAG_03019 or CNAG_04485
   Note: biomassgapfill

73. C28COA, EC 6.2.1.3
   CoA + ATP + Montanic acid -> H+ + Diphosphate + AMP + C28-CoA  (peroxisome)
   Genes: CNAG_03019 or CNAG_04485
   Note: biomassgapfill

74. Palmitate:CoA ligase (AMP-forming), EC 6.2.1.3
   Hexadecanoic acid + CoA + ATP -> Palmitoyl-CoA + H+ + Diphosphate + AMP  (peroxisome)
   Genes: CNAG_03019 or CNAG_04485
   Note: homology;annotation

75. acyl-[acyl-carrier protein]:NADP+ oxidoreductase, EC 1.3.1.10, 1.3.1.39, 1.3.1.104, 1.3.1.-
   trans-2,3-Dehydroacyl-[acyl-carrier protein] + NADPH + H+ <-> NADP+ + Acyl-[acyl-carrier protein]  (cytoplasm)
   Genes: CNAG_02099 or CNAG_02100
   Note: homology;annotation

76. (3R)-3-hydroxypalmitoyl-[acyl-carrier-protein] hydro-lyase, EC 2.3.1.85, 2.3.1.86, 2.3.1.-, 4.2.1.59
   (3R)-3-Hydroxypalmitoyl-[acyl-carrier protein] <-> trans-Hexadec-2-enoyl-[acp] + H2O  (cytoplasm)
   Genes: CNAG_02099 or CNAG_02100
   Note: homology;annotation

77. hexadecanoyl-[acp]:NADP+ trans-2-oxidoreductase, EC 1.3.1.10, 1.3.1.39, 1.3.1.104, 1.3.1.-
   trans-Hexadec-2-enoyl-[acp] + NADPH + H+ -> NADP+ + Hexadecanoyl-[acp]  (cytoplasm)
   Genes: CNAG_02099 or CNAG_02100
   Note: homology;annotation

78. palmitoyl-[acp]:CoA S-palmitoyltransferase, EC 2.3.1.86, 2.3.1.-
   Hexadecanoyl-[acp] + CoA -> Palmitoyl-CoA + H+ + Acyl-carrier protein  (cytoplasm)
   Genes: CNAG_02099 or CNAG_02100
   Note: homology;annotation

79. Oleoyl-[acyl-carrier-protein] hydrolase, EC 3.1.2.14
   Hexadecanoyl-[acp] + H2O -> Hexadecanoic acid + 2 H+ + Acyl-carrier protein  (cytoplasm)
   Note: biomassgapfill

80. Palmitate:CoA ligase (AMP-forming), EC 6.2.1.3
   Hexadecanoic acid + CoA + ATP -> Palmitoyl-CoA + H+ + Diphosphate + AMP  (cytoplasm)
   Genes: CNAG_03019 or CNAG_04485
   Note: homology;annotation

81. (3R)-3-hydroxyhexanoyl-[acyl-carrier-protein] hydro-lyase, EC 2.3.1.85, 2.3.1.86, 2.3.1.-, 4.2.1.59
   (3R)-3-Hydroxyhexanoyl-[acyl-carrier protein] <-> trans-Hex-2-enoyl-[acp] + H2O  (cytoplasm)
   Genes: CNAG_02099 or CNAG_02100
   Note: homology;annotation

82. hexanoyl-[acp]:NADP+ trans-2-oxidoreductase, EC 1.3.1.10, 1.3.1.39, 1.3.1.104, 1.3.1.-
   trans-Hex-2-enoyl-[acp] + NADPH + H+ -> NADP+ + Hexanoyl-[acp]  (cytoplasm)
   Genes: CNAG_02099 or CNAG_02100
   Note: homology;annotation

83. (3R)-3-hydroxydodecanoyl-[acyl-carrier-protein] hydro-lyase, EC 2.3.1.85, 2.3.1.86, 2.3.1.-, 4.2.1.59
   (3R)-3-Hydroxydodecanoyl-[acyl-carrier protein] <-> trans-Dodec-2-enoyl-[acp] + H2O  (cytoplasm)
   Genes: CNAG_02099 or CNAG_02100
   Note: homology;annotation

84. dodecanoyl-[acp]:NADP+ trans-2-oxidoreductase, EC 1.3.1.10, 1.3.1.39, 1.3.1.104, 1.3.1.-
   trans-Dodec-2-enoyl-[acp] + NADPH + H+ -> NADP+ + Dodecanoyl-[acyl-carrier protein]  (cytoplasm)
   Genes: CNAG_02099 or CNAG_02100
   Note: homology;annotation

85. acyl-[acyl-carrier protein]:NADP+ oxidoreductase, EC 1.3.1.10, 1.3.1.39, 1.3.1.104, 1.3.1.-
   trans-2,3-Dehydroacyl-[acyl-carrier protein] + NADPH + H+ <-> NADP+ + Acyl-[acyl-carrier protein]  (mitochondria)
   Genes: CNAG_02099 or CNAG_02100
   Note: homology;annotation

86. (3R)-3-hydroxypalmitoyl-[acyl-carrier-protein] hydro-lyase, EC 2.3.1.85, 2.3.1.86, 2.3.1.-, 4.2.1.59
   (3R)-3-Hydroxypalmitoyl-[acyl-carrier protein] <-> trans-Hexadec-2-enoyl-[acp] + H2O  (mitochondria)
   Genes: CNAG_02099 or CNAG_02100
   Note: homology;annotation

87. hexadecanoyl-[acp]:NADP+ trans-2-oxidoreductase, EC 1.3.1.10, 1.3.1.39, 1.3.1.104, 1.3.1.-
   trans-Hexadec-2-enoyl-[acp] + NADPH + H+ -> NADP+ + Hexadecanoyl-[acp]  (mitochondria)
   Genes: CNAG_02099 or CNAG_02100
   Note: homology;annotation

88. palmitoyl-[acp]:CoA S-palmitoyltransferase, EC 2.3.1.86, 2.3.1.-
   Hexadecanoyl-[acp] + CoA -> Palmitoyl-CoA + H+ + Acyl-carrier protein  (mitochondria)
   Genes: CNAG_02099 or CNAG_02100
   Note: homology;annotation

89. (3R)-3-hydroxyhexanoyl-[acyl-carrier-protein] hydro-lyase, EC 2.3.1.85, 2.3.1.86, 2.3.1.-, 4.2.1.59
   (3R)-3-Hydroxyhexanoyl-[acyl-carrier protein] <-> trans-Hex-2-enoyl-[acp] + H2O  (mitochondria)
   Genes: CNAG_02099 or CNAG_02100
   Note: homology;annotation

90. hexanoyl-[acp]:NADP+ trans-2-oxidoreductase, EC 1.3.1.10, 1.3.1.39, 1.3.1.104, 1.3.1.-
   trans-Hex-2-enoyl-[acp] + NADPH + H+ -> NADP+ + Hexanoyl-[acp]  (mitochondria)
   Genes: CNAG_02099 or CNAG_02100
   Note: homology;annotation

91. (3R)-3-hydroxydodecanoyl-[acyl-carrier-protein] hydro-lyase, EC 2.3.1.85, 2.3.1.86, 2.3.1.-, 4.2.1.59
   (3R)-3-Hydroxydodecanoyl-[acyl-carrier protein] <-> trans-Dodec-2-enoyl-[acp] + H2O  (mitochondria)
   Genes: CNAG_02099 or CNAG_02100
   Note: homology;annotation

92. dodecanoyl-[acp]:NADP+ trans-2-oxidoreductase, EC 1.3.1.10, 1.3.1.39, 1.3.1.104, 1.3.1.-
   trans-Dodec-2-enoyl-[acp] + NADPH + H+ -> NADP+ + Dodecanoyl-[acyl-carrier protein]  (mitochondria)
   Genes: CNAG_02099 or CNAG_02100
   Note: homology;annotation

Genes: CNAG_05759, CNAG_01680, CNAG_05907, CNAG_03080, CNAG_03019, CNAG_04485, CNAG_02099, CNAG_02100

Subsystem: Fatty acid biosynthesis